A KEGG organism pathway
Organism: Gallus gallus (chicken) (Eukaryotes > Animals > Birds > Galliformes)
The steps and any description are KEGG's general ones. This genome's genes are matched to them by orthology.

Genes
  DCTN1 (426238): dynactin subunit 1 [K04648]
  ACTB (396526): actin, cytoplasmic 1 [K05692]
  ACTG1L (415296): actin, cytoplasmic type 5 [K05692]
  ACTG1 (776816): actin, cytoplasmic 2 [K05692]
  MYL1 (396470): myosin light chain 1, skeletal muscle isoform [K05738]
  TNNC1 (396032): troponin C, slow skeletal and cardiac muscles [K05865]
  TUBA4AL (100857214): tubulin alpha-4A chain [K07374]
  TUB4A (100857247): tubulin alpha-5 chain-like [K07374]
  TUBA1C (100857858): tubulin alpha-1C chain [K07374]
  TUBA1A1 (100859737): tubulin alpha-1B chain [K07374]
  TUBA8B (396426): tubulin alpha-2 chain [K07374]
  TUBAL3 (416694): tubulin alpha-3 chain [K07374]
  416695: tubulin alpha chain [K07374]
  TUBA8A (418166): tubulin alpha-4 chain [K07374]
  TUB5A (421169): tubulin alpha-8 chain [K07374]
  TUBA3E (425049): tubulin alpha-3 chain [K07374]
  TUBA1A (429035): tubulin alpha-1 chain [K07374]
  TUBB (396254): tubulin beta-7 chain [K07375]
  TUBB1 (396427): tubulin beta-6 chain [K07375]
  TUBB4B (417255): tubulin beta-3 chain [K07375]
  TUBB2B (420883): tubulin beta-2 chain [K07375]
  TUBB6 (421037): tubulin beta-5 chain [K07375]
  TUBB3 (431043): tubulin beta-4 chain [K07375]
  TUBB2A (768337): tubulin beta-1 chain-like [K07375]
  MYO3A (420494): myosin-IIIa isoform X1 [K08834; EC 2.7.11.1]
  MYO3B (424157): myosin-IIIb isoform X1 [K08834; EC 2.7.11.1]
  TPM2 (396430): tropomyosin beta chain [K09290]
  TPM3 (770103): tropomyosin alpha-3 chain isoform a [K09290]
  MYL2 (416874): myosin regulatory light chain 2A, cardiac muscle isoform [K10351]
  MYH11 (396211): myosin-11 [K10352]
  MYH10 (396465): myosin-10 [K10352]
  MYH9 (396469): myosin-9 [K10352]
  ACTA1 (421534): actin, alpha skeletal muscle [K10354]
  MYO1A (396072): unconventional myosin-Ia [K10356]
  MYO1F (396187): unconventional myosin-If [K10356]
  MYO1E (415398): unconventional myosin-Ie isoform X2 [K10356]
  MYO1C (417555): unconventional myosin-Ic K1 [K10356]
  MYO1D (419963): unconventional myosin-Id isoform X5 [K10356]
  MYO1G (420412): unconventional myosin-Ig [K10356]
  MYO1B (424045): unconventional myosin-Ib isoform X1 [K10356]
  MYO1H (768372): unconventional myosin-Ih isoform X1 [K10356]
  MYO5A (396237): unconventional myosin-Va [K10357]
  MYO5C (430027): unconventional myosin-Vc isoform X1 [K10357]
  MYO5B (430317): unconventional myosin-Va [K10357]
  MYO6 (395487): unconventional myosin-VI [K10358]
  MYO7A (419085): unconventional myosin-VIIa isoform X2 [K10359]
  MYO9A (101748321): unconventional myosin-IXa isoform X1 [K10360]
  MYO9B (420135): unconventional myosin-IXb [K10360]
  MYO15A (101750031): unconventional myosin-XV isoform X1 [K10361]
  MYO15L (417377): myosin XVB isoform X3 [K10361]
  MYO18B (416905): unconventional myosin-XVIIIb isoform X2 [K10362]
  MYO18A (417581): unconventional myosin-XVIIIa isoform X5 [K10362]
  CAPZA1 (396521): F-actin-capping protein subunit alpha-1 [K10364]
  CAPZA2 (417771): F-actin-capping protein subunit alpha-2 [K10364]
  CAPZA3 (427929): F-actin-capping protein subunit alpha-3 [K10364]
  CAPZB (396418): capping protein (actin filament) muscle Z-line, beta isoform 1 [K10365]
  TNNI1 (421161): troponin I, slow skeletal muscle [K10371]
  TNNT1 (396009): troponin T, slow skeletal muscle [K10372]
  TPM1 (396366): tropomyosin alpha-1 chain [K10373]
  TPM4 (107055375): tropomyosin alpha-4 chain isoform X1 [K10375]
  TUBG1 (420025): tubulin gamma-1 chain isoform X2 [K10389]
  TUBD1 (417636): tubulin delta chain isoform X1 [K10390]
  TUBE1 (421750): tubulin epsilon chain isoform X5 [K10391]
  KIF1B (419449): kinesin-like protein KIF1B isoform X7 [K10392]
  KIF1A (424849): kinesin-like protein KIF1A isoform X2 [K10392]
  KIF2B (417390): kinesin-like protein KIF2B [K10393]
  KIF2C (424583): kinesin-like protein KIF2C isoform X2 [K10393]
  KIF2A (427156): kinesin-like protein KIF2A [K10393]
  KIF24 (427398): kinesin-like protein KIF24 [K10393]
  KIF3A (416332): kinesin-like protein KIF3A [K10394]
  KIF4B (395823): chromosome-associated kinesin KIF4 [K10395]
  107050879: LOW QUALITY PROTEIN: kinesin heavy chain-like [K10396; EC 5.6.1.3]
  KIF5C (408046): kinesin heavy chain isoform 5C [K10396; EC 5.6.1.3]
  KIF5B (420472): kinesin-1 heavy chain isoform X2 [K10396; EC 5.6.1.3]
  KIF9 (420405): kinesin-like protein KIF9 isoform X2 [K10397]
  KIF6 (428572): kinesin-like protein KIF6 isoform X1 [K10397]
  KIF11 (423809): kinesin-like protein KIF11 [K10398]
  KIF12 (427829): kinesin-like protein KIF12 isoform X1 [K10399]
  KIF15 (420708): kinesin-like protein KIF15 [K10400]
  KIF18A (421607): kinesin-like protein KIF18A [K10401]
  KIF20A (416220): kinesin-like protein KIF20A [K10402]
  KIF20B (423793): kinesin-like protein KIF20B isoform X1 [K10402]
  KIF20AL (430761): kinesin-like protein KIF20A isoform X1 [K10402]
  KIF20BL (768380): LOW QUALITY PROTEIN: kinesin-like protein KIF20B [K10402]
  KIF26B (100859813): kinesin-like protein KIF26B isoform X1 [K10404]
  KIF26A (423489): kinesin-like protein KIF26A [K10404]
  KIFC1L (101748559): carboxy-terminal kinesin 2-like [K10405; EC 5.6.1.4]
  KIFC1 (417037): kinesin-like protein KIFC1 [K10405; EC 5.6.1.4]
  KIFC2 (415630): kinesin-like protein KIFC3 isoform X2 [K10406]
  KLC1 (423484): kinesin light chain 1 isoform X7 [K10407]
  KLC2 (769965): kinesin light chain 4 isoform X1 [K10407]
  DNAH8 (100858112): dynein heavy chain 8, axonemal [K10408]
  DNAH1 (415943): dynein heavy chain 1, axonemal [K10408]
  DNAH12 (416004): dynein heavy chain 12, axonemal isoform X1 [K10408]
  DNAH10 (416818): dynein heavy chain 10, axonemal [K10408]
  DNAH9 (417314): dynein heavy chain 9, axonemal [K10408]
  DNAH5 (420921): LOW QUALITY PROTEIN: dynein heavy chain 5, axonemal [K10408]
  DNAH14 (421322): dynein heavy chain 14, axonemal [K10408]
  DNAH7 (424048): dynein heavy chain 7, axonemal [K10408]
  DNAH3 (427004): dynein heavy chain 3, axonemal isoform X1 [K10408]
  DNAH5L (428510): dynein heavy chain 5, axonemal [K10408]
  DNAH17 (768861): dynein heavy chain 17, axonemal isoform X1 [K10408]
  DNAI1 (431654): dynein intermediate chain 1, axonemal isoform X1 [K10409]
  DNALI1 (419615): axonemal dynein light intermediate polypeptide 1 [K10410]
  DNAL1 (423246): dynein light chain 1, axonemal [K10411]
  DNAL4 (418019): dynein light chain 4, axonemal [K10412]
  DYNC1H1 (423461): cytoplasmic dynein 1 heavy chain 1 [K10413]
  DYNC2H1 (418979): cytoplasmic dynein 2 heavy chain 1 isoform X2 [K10414]
  DYNC1I1 (420571): cytoplasmic dynein 1 intermediate chain 1 isoform X1 [K10415]
  DYNC1I2 (424151): cytoplasmic dynein 1 intermediate chain 2 [K10415]
  107053365: cytoplasmic dynein 1 light intermediate chain 2-like [K10416]
  DYNC1LI2 (415793): cytoplasmic dynein 1 light intermediate chain 2 [K10416]
  DYNC1LI1 (420668): cytoplasmic dynein 1 light intermediate chain 1 [K10416]
  DYNC1LI2L (776720): cytoplasmic dynein 1 light intermediate chain 2-like [K10416]
  DYNC2LI1 (421400): cytoplasmic dynein 2 light intermediate chain 1 [K10417]
  100858984: dynein light chain 2, cytoplasmic [K10418]
  DYNLL1 (100859081): dynein light chain 1, cytoplasmic [K10418]
  DYNLL2 (417663): dynein light chain 2, cytoplasmic [K10418]
  DYL1 (427708): dynein light chain 1 cytoplasmic [K10418]
  DYL2 (770215): dynein light chain LC6, flagellar outer arm [K10418]
  DYNLRB2 (415802): dynein light chain roadblock-type 2 [K10419]
  DYNLRB1 (419143): dynein light chain roadblock-type 1 [K10419]
  DYNLT3 (418580): dynein light chain Tctex-type 3 [K10420]
  DYNLT1 (421660): dynein light chain Tctex-type 1 [K10420]
  DCTN2 (395587): dynactin subunit 2 [K10424]
  DCTN3 (427404): dynactin subunit 3 [K10425]
  DCTN4 (416269): dynactin subunit 4 isoform X1 [K10426]
  DCTN5 (416574): dynactin subunit 5 isoform 1 [K10427]
  DCTN6 (771257): dynactin subunit 6 [K10428]
  DNAI2 (417453): dynein intermediate chain 2, axonemal [K11143]
  CENPE (422716): centromere-associated protein E isoform X1 [K11498]
  TNNC2 (396434): troponin C, skeletal muscle [K12042]
  TNNI2 (396386): troponin I, fast skeletal muscle [K12043]
  TNNT2 (396433): troponin T, cardiac muscle isoforms [K12045]
  TNNT3 (395761): troponin T, fast skeletal muscle isoforms [K12046]
  ACTA2 (423787): actin, aortic smooth muscle [K12313]
  ACTC1 (423298): actin, alpha cardiac muscle 1 [K12314]
  ACTBL2 (426652): actin, alpha skeletal muscle B [K12314]
  ACTG2 (396084): actin, gamma-enteric smooth muscle [K12315]
  MYO10 (101749223): unconventional myosin-X [K12559]
  MYO10L (429030): unconventional myosin-X isoform X1 [K12559]
  MYL3 (396067): myosin light chain 1, cardiac muscle [K12749]
  MYL4 (396472): myosin light chain, embryonic [K12750]
  MYL6 (100996929): myosin light polypeptide 6 isoform X1 [K12751]
  MYL9 (396215): myosin regulatory light chain 2, smooth muscle major isoform [K12755]
  MYL10 (417506): myosin regulatory light chain 2B, cardiac muscle isoform [K12756]
  MYL12A (396284): myosin regulatory light chain 2, smooth muscle minor isoform [K12757]
  MYL12B (770011): myosin regulatory light chain 2, smooth muscle minor isoform [K12757]
  MYLPF (776775): myosin regulatory light chain 2, skeletal muscle isoform [K12758]
  STARD9 (423238): stAR-related lipid transfer protein 9 isoform X2 [K16491]
  HOOK3 (427297): protein Hook homolog 3 isoform X1 [K16536]
  ACTR1A (423862): alpha-centractin [K16575]
  ACTR10L (100859826): actin-related protein 10 [K16576]
  ACTR10 (423543): actin-related protein 10 [K16576]
  BICDL1 (770422): BICD family-like cargo adapter 1 isoform X1 [K16756]
  KIF23 (415567): kinesin-like protein KIF23 [K17387]
  MYO16 (418751): unconventional myosin-XVI isoform X2 [K17481]
  MYH7 (395350): myosin-7 [K17751]
  MYO7L2 (429272): myosin-7 [K17751]
  KIF13A (420832): kinesin-like protein KIF13A isoform X1 [K17914]
  KIF13B (422026): kinesin-like protein KIF13B isoform X4 [K17914]
  KIF14 (424347): kinesin-like protein KIF14 isoform X2 [K17915]
  KIF16B (421260): kinesin-like protein KIF16B isoform X1 [K17916]
  KIF25 (421563): kinesin-like protein KIF25 [K18627]
  KIF7 (415488): kinesin-like protein KIF7 isoform X2 [K18806]
  KIF3B (419284): kinesin-like protein KIF3B [K20196]
  KIF3C (429432): kinesin-like protein KIF3C [K20197]
  MYO7B (424751): unconventional myosin-VIIb isoform X1 [K21868]
  KIF21A (417692): kinesin-like protein KIF21A isoform X1 [K24185]
  KIF21B (421178): kinesin-like protein KIF21B isoform X1 [K24185]
  KIF27 (427456): kinesin-like protein KIF27 isoform X1 [K24186]
  MYH1B (374069): myosin, heavy chain 1B, skeletal muscle [K24220]
  MYH7B (395279): myosin-7B [K24220]
  MYH15 (395534): myosin heavy chain, cardiac muscle isoform [K24220]
  MYH1D (417306): myosin-1B [K24220]
  MYH1A (417309): myosin, heavy chain 1A, skeletal muscle [K24220]
  MYH1C (417310): myosin, heavy chain 1C, skeletal muscle [K24220]
  MYH1E (427788): myosin, heavy chain 1E, skeletal muscle [K24220]
  MYH1G (427789): myosin, heavy chain 1G, skeletal muscle isoform X1 [K24220]
  MYH13 (768487): myosin-4 [K24220]
  MYH1F (768566): myosin, heavy chain 1F, skeletal muscle [K24220]
  WDR63 (429090): WD repeat-containing protein 63 isoform X2 [K24722]
  WDR78 (429114): WD repeat-containing protein 78 [K24723]
  KIFAP3 (424395): kinesin-associated protein 3 isoform X1 [K25388]
  TCTE3 (421555): tctex1 domain-containing protein 3 isoform X1 [K25419]
  TCTEX1D4 (101747461): tctex1 domain-containing protein 4 [K25420]
  TCTEX1D1 (112529932): tctex1 domain-containing protein 1 [K25421]
  TCTEX1D1 (424701): dynein light chain Tctex-type 5 [K25421]
  MYO19 (417649): unconventional myosin-XIX isoform X1 [K25838]
  KIF18B (419968): kinesin-like protein KIF18B [K26156]
  KIF19 (771601): kinesin-like protein KIF19 isoform X1 [K26157]

The pathway described above: Motor proteins - Gallus gallus (chicken)
KEGG pathway gga04814
Class: Cellular Processes > Cell motility
